Clusters of the STRING functional association network
Organism: Streptomyces griseus

Mixed, incl. The UbiC transcription regulator-associated (UTRA) domain is a conserved ligand-binding domain that has a similar fold to PUBMED:12757941. It is believed to modulate activity of bacterial transcription factors in response to binding small molecules.: GCA_001715295_02790, GCA_001715295_02791, GCA_001715295_02792, GCA_001715295_02793, GCA_001715295_02794
Mixed, incl. Protein dephosphorylation, and GntR, C-terminal: lutR_4, yeaN, GCA_001715295_03450, GCA_001715295_03451, GCA_001715295_03452
Mixed, incl. Signal transduction response regulator, citrate/malate metabolism, and Single cache domain 3: citT_2, dcuS, GCA_001715295_00090, GCA_001715295_01663, GCA_001715295_01664, zntR, GCA_001715295_01666, GCA_001715295_01667, dctA, GCA_001715295_01669, citT_3, GCA_001715295_01671, bioC_1, GCA_001715295_04746, GCA_001715295_04747, tctC, citT_1, helD_3
Mixed, incl. Signal transduction response regulator, citrate/malate metabolism, and Single cache domain 3: citT_2, dcuS, GCA_001715295_00090, dctA, GCA_001715295_01669, citT_3, GCA_001715295_01671, bioC_1, GCA_001715295_04746, GCA_001715295_04747, tctC, citT_1
Mixed, incl. Single cache domain 3, and Signal transduction response regulator, citrate/malate metabolism: citT_2, dcuS, GCA_001715295_00090, dctA, GCA_001715295_01669, citT_3, GCA_001715295_01671
Mixed, incl. Signal transduction response regulator, citrate/malate metabolism, and ubiE/COQ5 methyltransferase family: bioC_1, GCA_001715295_04746, GCA_001715295_04747, tctC, citT_1
Mixed, incl. UvrD-like helicase C-terminal domain, and Large family of predicted nucleotide-binding domains: GCA_001715295_01664, zntR, GCA_001715295_01666, GCA_001715295_01667, helD_3
Mostly uncharacterized, incl. Sortase domain, and HAD-hyrolase-like: cutA, GCA_001715295_03954, GCA_001715295_03955, GCA_001715295_03956, GCA_001715295_03957, GCA_001715295_04222, GCA_001715295_04223, nagD, GCA_001715295_04226, mlc_1, ydgJ, GCA_001715295_04229, GCA_001715295_04281, groES2, GCA_001715295_04283, bcp_1, proP_2
Mostly uncharacterized, incl. HAD-hyrolase-like, and GroES chaperonin family: GCA_001715295_04222, GCA_001715295_04223, nagD, GCA_001715295_04226, mlc_1, ydgJ, GCA_001715295_04229, GCA_001715295_04281, groES2, GCA_001715295_04283, bcp_1, proP_2
Mixed, incl. HAD-hyrolase-like, and Winged helix-turn-helix DNA-binding: GCA_001715295_04222, GCA_001715295_04223, nagD, GCA_001715295_04226, mlc_1, ydgJ, GCA_001715295_04229
Mixed, incl. GroES chaperonin family, and Major facilitator, sugar transporter-like: GCA_001715295_04281, groES2, GCA_001715295_04283, bcp_1, proP_2
Mixed, incl. Nitrogen regulatory PII-like, alpha/beta, and Amino-transferase class IV: cutA, GCA_001715295_03954, GCA_001715295_03955, GCA_001715295_03956, GCA_001715295_03957
Mixed, incl. Tryptophan biosynthetic process, and Histidine biosynthetic process: GCA_001715295_01749, GCA_001715295_01750, GCA_001715295_01753, GCA_001715295_01754, pat, pabA_1, SsgB, lgt, GCA_001715295_03579, trpA, trpB, GCA_001715295_03582, trpC, GCA_001715295_03584, GCA_001715295_03585, GCA_001715295_03586, trpE, hisI, GCA_001715295_03589, GCA_001715295_03590, lip1_1, hisF, GCA_001715295_03593, priA_2, hisH, GCA_001715295_03596, hisB, hisC, hisD, GCA_001715295_03600, GCA_001715295_03601, GCA_001715295_03602, ybaK_1, pabA_2, trpD, hisG, hisE, pabB
Mostly uncharacterized, incl. Oxidoreductase activity, acting on single donors with incorporation of molecular oxygen, incorporation of two atoms of oxygen, and YceI-like domain: GCA_001715295_00705, GCA_001715295_00706, GCA_001715295_00820, GCA_001715295_00821, GCA_001715295_01110, yhhW_2, GCA_001715295_01516, GCA_001715295_01517, GCA_001715295_02020, GCA_001715295_02021, ybeZ_1, yghZ_2, yqfA, GCA_001715295_02976, GCA_001715295_02978, apeB_1, GCA_001715295_02980, GCA_001715295_02981, yhhW_1, yhhT_1, ssuE, fgd_1, GCA_001715295_02998, ppdK, dus, GCA_001715295_03968, GCA_001715295_04090, GCA_001715295_04092, GCA_001715295_05246, ygiD, GCA_001715295_05823, GCA_001715295_05884, GCA_001715295_05885, sdh
Mixed, incl. Pirin, and AI-2E family transporter: GCA_001715295_00820, GCA_001715295_00821, GCA_001715295_01110, yhhW_2, GCA_001715295_02020, GCA_001715295_02021, ybeZ_1, yghZ_2, GCA_001715295_02976, GCA_001715295_02978, apeB_1, GCA_001715295_02980, GCA_001715295_02981, yhhW_1, yhhT_1, ppdK, dus, GCA_001715295_03968, GCA_001715295_04090, GCA_001715295_04092
Mostly uncharacterized, incl. Pirin, and PhoH-like protein: GCA_001715295_00820, GCA_001715295_00821, GCA_001715295_01110, yhhW_2, GCA_001715295_02020, GCA_001715295_02021, ybeZ_1, yghZ_2, ppdK, dus, GCA_001715295_03968, GCA_001715295_04090, GCA_001715295_04092
Mixed, incl. Glycosyl hydrolase family 46, and Dihydrouridine synthase (Dus): GCA_001715295_00820, GCA_001715295_00821, ppdK, dus, GCA_001715295_03968
Mixed, incl. Tryptophan biosynthetic process, and Anthranilate synthase/para-aminobenzoate synthase like domain: GCA_001715295_01749, GCA_001715295_01750, GCA_001715295_01753, GCA_001715295_01754, pabA_1, lgt, GCA_001715295_03579, trpA, trpB, GCA_001715295_03582, trpC, GCA_001715295_03584, GCA_001715295_03585, GCA_001715295_03586, trpE, GCA_001715295_03589, pabA_2, trpD, pabB
Tryptophan biosynthetic process, and Anthranilate synthase/para-aminobenzoate synthase like domain: GCA_001715295_01749, GCA_001715295_01750, GCA_001715295_01753, GCA_001715295_01754, pabA_1, trpA, trpB, trpC, trpE, pabA_2, trpD, pabB
Mixed, incl. Pirin, and PhoH-like protein: GCA_001715295_01110, yhhW_2, GCA_001715295_02020, GCA_001715295_02021, ybeZ_1, yghZ_2
Mixed, incl. Pirin, and SseB protein N-terminal domain: GCA_001715295_02978, apeB_1, GCA_001715295_02980, GCA_001715295_02981, yhhW_1, yhhT_1
Tryptophan biosynthesis: trpA, trpB, trpC, trpE, pabA_2, trpD
Mixed, incl. YceI-like domain, and Cytolysis: GCA_001715295_00705, GCA_001715295_00706, GCA_001715295_01516, GCA_001715295_01517, yqfA, ssuE, fgd_1, GCA_001715295_02998, GCA_001715295_05246, ygiD, GCA_001715295_05823, GCA_001715295_05884, GCA_001715295_05885, sdh
Mixed, incl. Flavoprotein-like superfamily, and Luciferase-like domain: ssuE, fgd_1, GCA_001715295_02998, GCA_001715295_05885, sdh
Mixed, incl. YceI-like domain, and Ferrous iron binding: GCA_001715295_00705, GCA_001715295_00706, GCA_001715295_01516, GCA_001715295_01517, GCA_001715295_05246, ygiD, GCA_001715295_05823
Mixed, incl. DNA modification, and Ribosomal large subunit binding: GCA_001715295_00141, GCA_001715295_00519, GCA_001715295_01318, GCA_001715295_01736, GCA_001715295_01741, GCA_001715295_01742, GCA_001715295_01743, GCA_001715295_01816, GCA_001715295_01817, GCA_001715295_01818, GCA_001715295_02621, GCA_001715295_02622, hslR, GCA_001715295_03064, GCA_001715295_03065, GCA_001715295_03066, GCA_001715295_03067, GCA_001715295_03068, GCA_001715295_04450, GCA_001715295_04451, GCA_001715295_04452, GCA_001715295_04453, GCA_001715295_04454, GCA_001715295_04455, GCA_001715295_04812, GCA_001715295_04831, GCA_001715295_04840, GCA_001715295_04909, GCA_001715295_04910, GCA_001715295_04911, GCA_001715295_04912, GCA_001715295_05014, GCA_001715295_05015, GCA_001715295_05039, GCA_001715295_05278, GCA_001715295_05735, GCA_001715295_05736
Mixed, incl. DNA modification, and Ribosomal large subunit binding: GCA_001715295_00141, GCA_001715295_00519, GCA_001715295_01318, GCA_001715295_01736, GCA_001715295_01741, GCA_001715295_01742, GCA_001715295_01743, GCA_001715295_01816, GCA_001715295_01817, GCA_001715295_01818, GCA_001715295_02621, GCA_001715295_02622, hslR, GCA_001715295_04450, GCA_001715295_04451, GCA_001715295_04452, GCA_001715295_04453, GCA_001715295_04454, GCA_001715295_04455, GCA_001715295_04812, GCA_001715295_04831, GCA_001715295_04840, GCA_001715295_05014, GCA_001715295_05015, GCA_001715295_05039, GCA_001715295_05278, GCA_001715295_05735, GCA_001715295_05736
DNA modification, and Ribosomal large subunit binding: GCA_001715295_00141, GCA_001715295_00519, GCA_001715295_01743, GCA_001715295_01816, GCA_001715295_01817, GCA_001715295_01818, hslR, GCA_001715295_04450, GCA_001715295_04451, GCA_001715295_04452, GCA_001715295_04453, GCA_001715295_04454, GCA_001715295_04455, GCA_001715295_04831, GCA_001715295_05278
N-6 DNA Methylase, and DNA translocase activity: GCA_001715295_01816, GCA_001715295_01817, GCA_001715295_01818, GCA_001715295_04452, GCA_001715295_04453, GCA_001715295_04454, GCA_001715295_04455
Ribosomal large subunit binding, and DDE transposase sub-family: GCA_001715295_00141, GCA_001715295_00519, hslR, GCA_001715295_04831, GCA_001715295_05278
Mostly uncharacterized, incl. PIN domain, and Cysteine synthase activity: GCA_001715295_01318, GCA_001715295_01736, GCA_001715295_01741, GCA_001715295_01742, GCA_001715295_02621, GCA_001715295_02622, GCA_001715295_05014, GCA_001715295_05015, GCA_001715295_05039, GCA_001715295_05735, GCA_001715295_05736
Mixed, incl. Cysteine synthase activity, and Helix-turn-helix domain: GCA_001715295_01318, GCA_001715295_02621, GCA_001715295_02622, GCA_001715295_05014, GCA_001715295_05015, GCA_001715295_05039
Mixed, incl. PIN domain, and Antitoxin Phd_YefM, type II toxin-antitoxin system: GCA_001715295_01736, GCA_001715295_01741, GCA_001715295_01742, GCA_001715295_05735, GCA_001715295_05736
Mixed, incl. Exodeoxyribonuclease V complex, and Helix-turn-helix XRE-family like proteins: GCA_001715295_03064, GCA_001715295_03065, GCA_001715295_03066, GCA_001715295_03067, GCA_001715295_03068
Mixed, incl. Transposase activity, and Putative restriction endonuclease: GCA_001715295_00150, GCA_001715295_00151, GCA_001715295_00714, GCA_001715295_01126, GCA_001715295_01127, GCA_001715295_01129, GCA_001715295_01290, GCA_001715295_01811, GCA_001715295_01812, GCA_001715295_01813, GCA_001715295_01814, GCA_001715295_02069, GCA_001715295_02070, GCA_001715295_02389, GCA_001715295_02556, GCA_001715295_02557, GCA_001715295_02558, GCA_001715295_02559, GCA_001715295_02560, GCA_001715295_03444, GCA_001715295_03514, frc_1, GCA_001715295_04763, GCA_001715295_04764, GCA_001715295_04765, GCA_001715295_04766, GCA_001715295_04768, GCA_001715295_04770, GCA_001715295_04813, GCA_001715295_04960, GCA_001715295_05305, GCA_001715295_05762, GCA_001715295_05763, GCA_001715295_05764, GCA_001715295_05845
Mixed, incl. Putative restriction endonuclease, and Peptidase family M28: GCA_001715295_01126, GCA_001715295_01127, GCA_001715295_01129, GCA_001715295_02069, GCA_001715295_02070, GCA_001715295_02389, GCA_001715295_02556, GCA_001715295_02557, GCA_001715295_02558, GCA_001715295_02559, GCA_001715295_02560, GCA_001715295_03444, GCA_001715295_03514, frc_1, GCA_001715295_04813, GCA_001715295_05762, GCA_001715295_05763, GCA_001715295_05764, GCA_001715295_05845
Mostly uncharacterized, incl. Peptidase family M28, and Transposase sub-family: GCA_001715295_01126, GCA_001715295_01127, GCA_001715295_01129, GCA_001715295_02389, GCA_001715295_02556, GCA_001715295_02557, GCA_001715295_02558, GCA_001715295_02559, GCA_001715295_02560, GCA_001715295_03444, GCA_001715295_03514, GCA_001715295_04813, GCA_001715295_05845
Mixed, incl. Transposase sub-family, and Tricarboxylic acid metabolic process: GCA_001715295_02556, GCA_001715295_02557, GCA_001715295_02558, GCA_001715295_02559, GCA_001715295_02560, GCA_001715295_03444, GCA_001715295_04813, GCA_001715295_05845
Mixed, incl. Peptidase family M28, and Nuclease, putative, TT1808: GCA_001715295_01126, GCA_001715295_01127, GCA_001715295_01129, GCA_001715295_02389, GCA_001715295_03514
DDE transposase sub-family, and Putative transposase of IS4/5 family (DUF4096): GCA_001715295_00150, GCA_001715295_00151, GCA_001715295_00714, GCA_001715295_01290, GCA_001715295_01811, GCA_001715295_01812, GCA_001715295_01813, GCA_001715295_01814, GCA_001715295_04763, GCA_001715295_04764, GCA_001715295_04768, GCA_001715295_04960
